# Non-homologous end-joining - Beijerinckia indica
KEGG pathway bid03450
Organism: Beijerinckia indica (Prokaryotes > Bacteria > Alphaproteobacteria > Beijerinckia)
Genes are placed on KEGG's reference pathway by orthology. The organism may not use every step.
Class: Genetic Information Processing > Replication and repair

Nonhomologous end joining (NHEJ) eliminates DNA double-strand breaks (DSBs) by direct ligation. NHEJ involves binding of the KU heterodimer to double-stranded DNA ends, recruitment of DNA-PKcs (MRX complex in yeast), processing of ends, and recruitment of the DNA ligase IV (LIG4)-XRCC4 complex, which brings about ligation. A recent study shows that bacteria accomplish NHEJ using just two proteins (Ku and DNA ligase), whereas eukaryotes require many factors. NHEJ repairs DSBs at all stages of the cell cycle, bringing about the ligation of two DNA DSBs without the need for sequence homology, and so is error-prone.

[Genes]
Bind_0381: Ku protein [K10979]
Bind_0383: Ku protein [K10979]
Bind_0382: DNA ligase D [K01971; EC 6.5.1.1]
Bind_2225: DNA ligase D, 3'-phosphoesterase domain protein [K01971; EC 6.5.1.1]
Bind_2226: DNA polymerase LigD, polymerase domain protein [K01971; EC 6.5.1.1]
